Organism: Eutrema salsugineum
Source: PlantRegMap
Method: promoter scan with the factor's binding motif, no further support

Genes with the motif in their promoter (1217):
Thhalv10015819m.g, Thhalv10012651m.g, Thhalv10018093m.g, Thhalv10016975m.g, Thhalv10025580m.g, Thhalv10012185m.g, Thhalv10006778m.g, Thhalv10018583m.g, Thhalv10002690m.g, Thhalv10015849m.g, Thhalv10002573m.g, Thhalv10017205m.g, Thhalv10027829m.g, Thhalv10017525m.g, Thhalv10024880m.g, Thhalv10011806m.g, Thhalv10007899m.g, Thhalv10015005m.g, Thhalv10006599m.g, Thhalv10011651m.g, Thhalv10008196m.g, Thhalv10006315m.g, Thhalv10014954m.g, Thhalv10015396m.g, Thhalv10016144m.g,
Thhalv10024193m.g, Thhalv10010315m.g, Thhalv10022630m.g, Thhalv10021970m.g, Thhalv10022478m.g, Thhalv10028185m.g, Thhalv10004729m.g, Thhalv10010589m.g, Thhalv10004346m.g, Thhalv10028133m.g, Thhalv10011634m.g, Thhalv10009354m.g, Thhalv10013761m.g, Thhalv10019520m.g, Thhalv10019718m.g, Thhalv10020048m.g, Thhalv10013664m.g, Thhalv10022223m.g, Thhalv10006319m.g, Thhalv10011640m.g, Thhalv10000202m.g, Thhalv10016463m.g, Thhalv10019744m.g, Thhalv10007283m.g, Thhalv10005170m.g,
Thhalv10023989m.g, Thhalv10021673m.g, Thhalv10001842m.g, Thhalv10021565m.g, Thhalv10027414m.g, Thhalv10002792m.g, Thhalv10002232m.g, Thhalv10018097m.g, Thhalv10015987m.g, Thhalv10019119m.g, Thhalv10003540m.g, Thhalv10028393m.g, Thhalv10011944m.g, Thhalv10010221m.g, Thhalv10027076m.g, Thhalv10025849m.g, Thhalv10002126m.g, Thhalv10011714m.g, Thhalv10019462m.g, Thhalv10008785m.g, Thhalv10024771m.g, Thhalv10026557m.g, Thhalv10028042m.g, Thhalv10022566m.g, Thhalv10019027m.g,
Thhalv10010577m.g, Thhalv10008219m.g, Thhalv10012363m.g, Thhalv10002674m.g, Thhalv10023833m.g, Thhalv10020676m.g, Thhalv10003204m.g, Thhalv10018478m.g, Thhalv10013122m.g, Thhalv10002828m.g, Thhalv10022812m.g, Thhalv10003534m.g, Thhalv10002293m.g, Thhalv10006588m.g, Thhalv10027115m.g, Thhalv10007548m.g, Thhalv10027075m.g, Thhalv10029472m.g, Thhalv10024252m.g, Thhalv10000430m.g, Thhalv10013367m.g, Thhalv10009945m.g, Thhalv10023726m.g, Thhalv10018745m.g, Thhalv10024605m.g,
Thhalv10001435m.g, Thhalv10002742m.g, Thhalv10017950m.g, Thhalv10009040m.g, Thhalv10018403m.g, Thhalv10001802m.g, Thhalv10024803m.g, Thhalv10002020m.g, Thhalv10021769m.g, Thhalv10001792m.g, Thhalv10015375m.g, Thhalv10019632m.g, Thhalv10012298m.g, Thhalv10018617m.g, Thhalv10028570m.g, Thhalv10000456m.g, Thhalv10023196m.g, Thhalv10012771m.g, Thhalv10015621m.g, Thhalv10023529m.g, Thhalv10001207m.g, Thhalv10024325m.g, Thhalv10005026m.g, Thhalv10010024m.g, Thhalv10019430m.g,
Thhalv10016383m.g, Thhalv10000776m.g, Thhalv10025096m.g, Thhalv10021884m.g, Thhalv10000075m.g, Thhalv10021941m.g, Thhalv10028711m.g, Thhalv10017726m.g, Thhalv10011490m.g, Thhalv10029211m.g, Thhalv10027568m.g, Thhalv10019334m.g, Thhalv10002153m.g, Thhalv10002876m.g, Thhalv10004753m.g, Thhalv10015376m.g, Thhalv10005252m.g, Thhalv10017009m.g, Thhalv10000297m.g, Thhalv10016020m.g, Thhalv10019703m.g, Thhalv10022978m.g, Thhalv10003517m.g, Thhalv10020428m.g, Thhalv10015323m.g,
Thhalv10025678m.g, Thhalv10016782m.g, Thhalv10026651m.g, Thhalv10020379m.g, Thhalv10018568m.g, Thhalv10021193m.g, Thhalv10005035m.g, Thhalv10013262m.g, Thhalv10029356m.g, Thhalv10000816m.g, Thhalv10016067m.g, Thhalv10003331m.g, Thhalv10002659m.g, Thhalv10011028m.g, Thhalv10018543m.g, Thhalv10013116m.g, Thhalv10026858m.g, Thhalv10008686m.g, Thhalv10005688m.g, Thhalv10012262m.g, Thhalv10025348m.g, Thhalv10001262m.g, Thhalv10021963m.g, Thhalv10024051m.g, Thhalv10006082m.g,
Thhalv10011343m.g, Thhalv10008200m.g, Thhalv10007048m.g, Thhalv10000053m.g, Thhalv10029433m.g, Thhalv10026900m.g, Thhalv10016331m.g, Thhalv10008078m.g, Thhalv10022408m.g, Thhalv10026760m.g, Thhalv10002518m.g, Thhalv10008150m.g, Thhalv10009411m.g, Thhalv10006362m.g, Thhalv10007138m.g, Thhalv10018652m.g, Thhalv10011965m.g, Thhalv10017741m.g, Thhalv10004348m.g, Thhalv10018501m.g, Thhalv10022103m.g, Thhalv10019798m.g, Thhalv10020972m.g, Thhalv10026013m.g, Thhalv10021953m.g,
Thhalv10023238m.g, Thhalv10015830m.g, Thhalv10022744m.g, Thhalv10021386m.g, Thhalv10001790m.g, Thhalv10003552m.g, Thhalv10004611m.g, Thhalv10008860m.g, Thhalv10025712m.g, Thhalv10003071m.g, Thhalv10010675m.g, Thhalv10000836m.g, Thhalv10001530m.g, Thhalv10016160m.g, Thhalv10001825m.g, Thhalv10027606m.g, Thhalv10005582m.g, Thhalv10003988m.g, Thhalv10028980m.g, Thhalv10016218m.g, Thhalv10027007m.g, Thhalv10007356m.g, Thhalv10024657m.g, Thhalv10018796m.g, Thhalv10011752m.g,
Thhalv10011083m.g, Thhalv10020240m.g, Thhalv10023538m.g, Thhalv10015567m.g, Thhalv10008406m.g, Thhalv10017424m.g, Thhalv10003900m.g, Thhalv10005999m.g, Thhalv10003360m.g, Thhalv10001961m.g, Thhalv10012849m.g, Thhalv10001667m.g, Thhalv10011513m.g, Thhalv10022570m.g, Thhalv10017661m.g, Thhalv10013394m.g, Thhalv10005810m.g, Thhalv10012183m.g, Thhalv10000085m.g, Thhalv10010924m.g, Thhalv10014778m.g, Thhalv10003028m.g, Thhalv10023949m.g, Thhalv10011192m.g, Thhalv10007194m.g,
Thhalv10016481m.g, Thhalv10023299m.g, Thhalv10019634m.g, Thhalv10022127m.g, Thhalv10023296m.g, Thhalv10003732m.g, Thhalv10011495m.g, Thhalv10020114m.g, Thhalv10010099m.g, Thhalv10009897m.g, Thhalv10015518m.g, Thhalv10002338m.g, Thhalv10007728m.g, Thhalv10006499m.g, Thhalv10027687m.g, Thhalv10003667m.g, Thhalv10021500m.g, Thhalv10012303m.g, Thhalv10022165m.g, Thhalv10000009m.g, Thhalv10024610m.g, Thhalv10022151m.g, Thhalv10014041m.g, Thhalv10011812m.g, Thhalv10005635m.g,
Thhalv10027247m.g, Thhalv10021455m.g, Thhalv10005832m.g, Thhalv10011267m.g, Thhalv10013351m.g, Thhalv10000146m.g, Thhalv10000237m.g, Thhalv10019468m.g, Thhalv10024479m.g, Thhalv10002749m.g, Thhalv10003487m.g, Thhalv10001110m.g, Thhalv10015965m.g, Thhalv10000361m.g, Thhalv10003495m.g, Thhalv10014899m.g, Thhalv10017523m.g, Thhalv10027211m.g, Thhalv10000074m.g, Thhalv10000230m.g, Thhalv10003309m.g, Thhalv10007409m.g, Thhalv10028626m.g, Thhalv10008144m.g, Thhalv10024011m.g,
Thhalv10029326m.g, Thhalv10022813m.g, Thhalv10028085m.g, Thhalv10001453m.g, Thhalv10028706m.g, Thhalv10011479m.g, Thhalv10029107m.g, Thhalv10015353m.g, Thhalv10022717m.g, Thhalv10020647m.g, Thhalv10005031m.g, Thhalv10018182m.g, Thhalv10015544m.g, Thhalv10002612m.g, Thhalv10000570m.g, Thhalv10002193m.g, Thhalv10019684m.g, Thhalv10017144m.g, Thhalv10014289m.g, Thhalv10009815m.g, Thhalv10003034m.g, Thhalv10012269m.g, Thhalv10001044m.g, Thhalv10008838m.g, Thhalv10019357m.g,
Thhalv10014627m.g, Thhalv10027555m.g, Thhalv10000176m.g, Thhalv10011645m.g, Thhalv10003374m.g, Thhalv10009924m.g, Thhalv10000523m.g, Thhalv10020846m.g, Thhalv10027323m.g, Thhalv10029108m.g, Thhalv10001955m.g, Thhalv10006291m.g, Thhalv10006450m.g, Thhalv10026686m.g, Thhalv10002203m.g, Thhalv10023076m.g, Thhalv10016094m.g, Thhalv10008201m.g, Thhalv10014581m.g, Thhalv10024763m.g, Thhalv10023171m.g, Thhalv10022822m.g, Thhalv10027640m.g, Thhalv10012229m.g, Thhalv10001936m.g,
Thhalv10006559m.g, Thhalv10027430m.g, Thhalv10008337m.g, Thhalv10012048m.g, Thhalv10010312m.g, Thhalv10021838m.g, Thhalv10028039m.g, Thhalv10027569m.g, Thhalv10000258m.g, Thhalv10025944m.g, Thhalv10020821m.g, Thhalv10007550m.g, Thhalv10023293m.g, Thhalv10001838m.g, Thhalv10027193m.g, Thhalv10023806m.g, Thhalv10002060m.g, Thhalv10003381m.g, Thhalv10006200m.g, Thhalv10009992m.g, Thhalv10004564m.g, Thhalv10002092m.g, Thhalv10015630m.g, Thhalv10015413m.g, Thhalv10002972m.g,
Thhalv10012403m.g, Thhalv10027250m.g, Thhalv10009296m.g, Thhalv10027248m.g, Thhalv10027050m.g, Thhalv10002155m.g, Thhalv10022045m.g, Thhalv10013047m.g, Thhalv10002009m.g, Thhalv10029253m.g, Thhalv10008443m.g, Thhalv10011597m.g, Thhalv10007020m.g, Thhalv10006716m.g, Thhalv10019685m.g, Thhalv10029064m.g, Thhalv10016034m.g, Thhalv10021206m.g, Thhalv10028007m.g, Thhalv10007946m.g, Thhalv10006422m.g, Thhalv10004095m.g, Thhalv10010820m.g, Thhalv10028347m.g, Thhalv10027937m.g,
Thhalv10002661m.g, Thhalv10019504m.g, Thhalv10017776m.g, Thhalv10012922m.g, Thhalv10011262m.g, Thhalv10006956m.g, Thhalv10024481m.g, Thhalv10017442m.g, Thhalv10009943m.g, Thhalv10025415m.g, Thhalv10021913m.g, Thhalv10011138m.g, Thhalv10027267m.g, Thhalv10022101m.g, Thhalv10000793m.g, Thhalv10019628m.g, Thhalv10011364m.g, Thhalv10014318m.g, Thhalv10006636m.g, Thhalv10017945m.g, Thhalv10016260m.g, Thhalv10023055m.g, Thhalv10015851m.g, Thhalv10016478m.g, Thhalv10022661m.g,
Thhalv10010984m.g, Thhalv10014911m.g, Thhalv10023139m.g, Thhalv10003072m.g, Thhalv10026337m.g, Thhalv10027456m.g, Thhalv10028412m.g, Thhalv10024069m.g, Thhalv10003488m.g, Thhalv10012400m.g, Thhalv10024005m.g, Thhalv10023558m.g, Thhalv10011252m.g, Thhalv10014038m.g, Thhalv10006311m.g, Thhalv10014794m.g, Thhalv10019831m.g, Thhalv10016036m.g, Thhalv10011800m.g, Thhalv10018586m.g, Thhalv10018064m.g, Thhalv10000482m.g, Thhalv10018091m.g, Thhalv10016735m.g, Thhalv10000028m.g,
Thhalv10000756m.g, Thhalv10022516m.g, Thhalv10007924m.g, Thhalv10028061m.g, Thhalv10023226m.g, Thhalv10020526m.g, Thhalv10010245m.g, Thhalv10010075m.g, Thhalv10023141m.g, Thhalv10019844m.g, Thhalv10026431m.g, Thhalv10008312m.g, Thhalv10000673m.g, Thhalv10028771m.g, Thhalv10009440m.g, Thhalv10024450m.g, Thhalv10000748m.g, Thhalv10003043m.g, Thhalv10003104m.g, Thhalv10024161m.g, Thhalv10004078m.g, Thhalv10019627m.g, Thhalv10012338m.g, Thhalv10012009m.g, Thhalv10012239m.g,
Thhalv10011291m.g, Thhalv10018116m.g, Thhalv10008595m.g, Thhalv10000139m.g, Thhalv10023899m.g, Thhalv10005535m.g, Thhalv10012245m.g, Thhalv10000828m.g, Thhalv10005928m.g, Thhalv10018050m.g, Thhalv10005436m.g, Thhalv10013314m.g, Thhalv10002461m.g, Thhalv10012395m.g, Thhalv10020849m.g, Thhalv10028553m.g, Thhalv10002333m.g, Thhalv10005616m.g, Thhalv10012394m.g, Thhalv10002988m.g, Thhalv10026511m.g, Thhalv10015722m.g, Thhalv10001616m.g, Thhalv10015600m.g, Thhalv10022860m.g,
Thhalv10027326m.g, Thhalv10003368m.g, Thhalv10025254m.g, Thhalv10007732m.g, Thhalv10024287m.g, Thhalv10003832m.g, Thhalv10010890m.g, Thhalv10022455m.g, Thhalv10026442m.g, Thhalv10000086m.g, Thhalv10029282m.g, Thhalv10029223m.g, Thhalv10002948m.g, Thhalv10021904m.g, Thhalv10015497m.g, Thhalv10023193m.g, Thhalv10015013m.g, Thhalv10009916m.g, Thhalv10009810m.g, Thhalv10011754m.g, Thhalv10011237m.g, Thhalv10006348m.g, Thhalv10013855m.g, Thhalv10002533m.g, Thhalv10011937m.g,
Thhalv10019297m.g, Thhalv10027793m.g, Thhalv10025210m.g, Thhalv10027140m.g, Thhalv10018075m.g, Thhalv10028904m.g, Thhalv10028898m.g, Thhalv10012665m.g, Thhalv10006998m.g, Thhalv10022625m.g, Thhalv10019854m.g, Thhalv10013183m.g, Thhalv10010194m.g, Thhalv10000057m.g, Thhalv10008398m.g, Thhalv10012621m.g, Thhalv10020198m.g, Thhalv10006991m.g, Thhalv10005348m.g, Thhalv10021056m.g, Thhalv10019268m.g, Thhalv10027080m.g, Thhalv10017598m.g, Thhalv10023052m.g, Thhalv10008923m.g,
Thhalv10002285m.g, Thhalv10022703m.g, Thhalv10000374m.g, Thhalv10004591m.g, Thhalv10028923m.g, Thhalv10015767m.g, Thhalv10002008m.g, Thhalv10008387m.g, Thhalv10016471m.g, Thhalv10010966m.g, Thhalv10019272m.g, Thhalv10020479m.g, Thhalv10010102m.g, Thhalv10028573m.g, Thhalv10018942m.g, Thhalv10010385m.g, Thhalv10012241m.g, Thhalv10024122m.g, Thhalv10005920m.g, Thhalv10019443m.g, Thhalv10017414m.g, Thhalv10018193m.g, Thhalv10027096m.g, Thhalv10015290m.g, Thhalv10015632m.g,
Thhalv10021809m.g, Thhalv10015515m.g, Thhalv10018454m.g, Thhalv10012140m.g, Thhalv10009988m.g, Thhalv10014640m.g, Thhalv10008997m.g, Thhalv10020167m.g, Thhalv10022618m.g, Thhalv10004705m.g, Thhalv10025592m.g, Thhalv10021125m.g, Thhalv10017677m.g, Thhalv10021852m.g, Thhalv10022385m.g, Thhalv10026192m.g, Thhalv10012378m.g, Thhalv10002954m.g, Thhalv10020409m.g, Thhalv10002902m.g, Thhalv10022428m.g, Thhalv10027135m.g, Thhalv10013049m.g, Thhalv10019566m.g, Thhalv10020435m.g,
Thhalv10011996m.g, Thhalv10003913m.g, Thhalv10015882m.g, Thhalv10027579m.g, Thhalv10016884m.g, Thhalv10026632m.g, Thhalv10017203m.g, Thhalv10002833m.g, Thhalv10013482m.g, Thhalv10009711m.g, Thhalv10020925m.g, Thhalv10007964m.g, Thhalv10006479m.g, Thhalv10022163m.g, Thhalv10024713m.g, Thhalv10009621m.g, Thhalv10011064m.g, Thhalv10028377m.g, Thhalv10013971m.g, Thhalv10017362m.g, Thhalv10011254m.g, Thhalv10009769m.g, Thhalv10026675m.g, Thhalv10002819m.g, Thhalv10003670m.g,
Thhalv10008627m.g, Thhalv10007648m.g, Thhalv10000920m.g, Thhalv10010406m.g, Thhalv10001098m.g, Thhalv10011307m.g, Thhalv10007516m.g, Thhalv10006107m.g, Thhalv10021610m.g, Thhalv10029248m.g, Thhalv10007745m.g, Thhalv10009580m.g, Thhalv10007025m.g, Thhalv10024755m.g, Thhalv10027192m.g, Thhalv10021978m.g, Thhalv10009723m.g, Thhalv10024769m.g, Thhalv10017988m.g, Thhalv10024102m.g, Thhalv10023968m.g, Thhalv10029438m.g, Thhalv10002491m.g, Thhalv10001919m.g, Thhalv10026728m.g,
Thhalv10003186m.g, Thhalv10001917m.g, Thhalv10012317m.g, Thhalv10019327m.g, Thhalv10014018m.g, Thhalv10002164m.g, Thhalv10013903m.g, Thhalv10010773m.g, Thhalv10013127m.g, Thhalv10027034m.g, Thhalv10007530m.g, Thhalv10021623m.g, Thhalv10004854m.g, Thhalv10027274m.g, Thhalv10028402m.g, Thhalv10002826m.g, Thhalv10025095m.g, Thhalv10013922m.g, Thhalv10013125m.g, Thhalv10024184m.g, Thhalv10001809m.g, Thhalv10024898m.g, Thhalv10028714m.g, Thhalv10029396m.g, Thhalv10027097m.g,
Thhalv10027409m.g, Thhalv10019186m.g, Thhalv10015721m.g, Thhalv10021598m.g, Thhalv10002173m.g, Thhalv10029375m.g, Thhalv10026305m.g, Thhalv10015387m.g, Thhalv10021534m.g, Thhalv10000786m.g, Thhalv10013413m.g, Thhalv10016156m.g, Thhalv10023954m.g, Thhalv10018216m.g, Thhalv10013226m.g, Thhalv10022878m.g, Thhalv10013620m.g, Thhalv10019098m.g, Thhalv10007091m.g, Thhalv10010916m.g, Thhalv10024567m.g, Thhalv10015085m.g, Thhalv10000186m.g, Thhalv10020562m.g, Thhalv10014438m.g,
Thhalv10014988m.g, Thhalv10017249m.g, Thhalv10000538m.g, Thhalv10027261m.g, Thhalv10029515m.g, Thhalv10010492m.g, Thhalv10014149m.g, Thhalv10029102m.g, Thhalv10021129m.g, Thhalv10025477m.g, Thhalv10013364m.g, Thhalv10013823m.g, Thhalv10009172m.g, Thhalv10029225m.g, Thhalv10012053m.g, Thhalv10000222m.g, Thhalv10025871m.g, Thhalv10014245m.g, Thhalv10014584m.g, Thhalv10027538m.g, Thhalv10016065m.g, Thhalv10005140m.g, Thhalv10000686m.g, Thhalv10022716m.g, Thhalv10020929m.g,
Thhalv10005307m.g, Thhalv10017812m.g, Thhalv10004733m.g, Thhalv10026257m.g, Thhalv10015680m.g, Thhalv10026619m.g, Thhalv10021050m.g, Thhalv10000680m.g, Thhalv10029212m.g, Thhalv10023416m.g, Thhalv10000280m.g, Thhalv10010616m.g, Thhalv10005070m.g, Thhalv10029132m.g, Thhalv10013871m.g, Thhalv10021118m.g, Thhalv10001286m.g, Thhalv10007712m.g, Thhalv10008536m.g, Thhalv10008407m.g, Thhalv10011323m.g, Thhalv10012150m.g, Thhalv10026439m.g, Thhalv10011051m.g, Thhalv10027061m.g,
Thhalv10010952m.g, Thhalv10000318m.g, Thhalv10002332m.g, Thhalv10005362m.g, Thhalv10022766m.g, Thhalv10022362m.g, Thhalv10029197m.g, Thhalv10025112m.g, Thhalv10021841m.g, Thhalv10008721m.g, Thhalv10023250m.g, Thhalv10012996m.g, Thhalv10006474m.g, Thhalv10012568m.g, Thhalv10005979m.g, Thhalv10015286m.g, Thhalv10008184m.g, Thhalv10013571m.g, Thhalv10000685m.g, Thhalv10020103m.g, Thhalv10009596m.g, Thhalv10012124m.g, Thhalv10014221m.g, Thhalv10028219m.g, Thhalv10010630m.g,
Thhalv10017725m.g, Thhalv10005174m.g, Thhalv10028820m.g, Thhalv10001228m.g, Thhalv10015576m.g, Thhalv10013420m.g, Thhalv10003226m.g, Thhalv10011143m.g, Thhalv10007819m.g, Thhalv10006472m.g, Thhalv10022396m.g, Thhalv10017896m.g, Thhalv10019815m.g, Thhalv10007004m.g, Thhalv10007545m.g, Thhalv10013396m.g, Thhalv10011199m.g, Thhalv10029473m.g, Thhalv10006694m.g, Thhalv10019316m.g, Thhalv10026158m.g, Thhalv10002984m.g, Thhalv10000558m.g, Thhalv10007955m.g, Thhalv10009987m.g,
Thhalv10026609m.g, Thhalv10018033m.g, Thhalv10027647m.g, Thhalv10025473m.g, Thhalv10024416m.g, Thhalv10015814m.g, Thhalv10017645m.g, Thhalv10024229m.g, Thhalv10026999m.g, Thhalv10025662m.g, Thhalv10028126m.g, Thhalv10003357m.g, Thhalv10015690m.g, Thhalv10023766m.g, Thhalv10013076m.g, Thhalv10005758m.g, Thhalv10001558m.g, Thhalv10006650m.g, Thhalv10013809m.g, Thhalv10013022m.g, Thhalv10023995m.g, Thhalv10020134m.g, Thhalv10010264m.g, Thhalv10022606m.g, Thhalv10009456m.g,
Thhalv10012237m.g, Thhalv10023149m.g, Thhalv10005694m.g, Thhalv10010198m.g, Thhalv10023760m.g, Thhalv10026796m.g, Thhalv10003823m.g, Thhalv10024336m.g, Thhalv10023654m.g, Thhalv10008356m.g, Thhalv10024062m.g, Thhalv10013441m.g, Thhalv10029530m.g, Thhalv10022726m.g, Thhalv10010930m.g, Thhalv10026072m.g, Thhalv10013050m.g, Thhalv10015803m.g, Thhalv10020897m.g, Thhalv10015367m.g, Thhalv10000678m.g, Thhalv10022476m.g, Thhalv10023699m.g, Thhalv10010899m.g, Thhalv10015103m.g,
Thhalv10015186m.g, Thhalv10019864m.g, Thhalv10017440m.g, Thhalv10027315m.g, Thhalv10026059m.g, Thhalv10015792m.g, Thhalv10014430m.g, Thhalv10023917m.g, Thhalv10003736m.g, Thhalv10015229m.g, Thhalv10003343m.g, Thhalv10019233m.g, Thhalv10009730m.g, Thhalv10004173m.g, Thhalv10015825m.g, Thhalv10021788m.g, Thhalv10009365m.g, Thhalv10015675m.g, Thhalv10020302m.g, Thhalv10015385m.g, Thhalv10001970m.g, Thhalv10012339m.g, Thhalv10022075m.g, Thhalv10012218m.g, Thhalv10010397m.g,
Thhalv10022817m.g, Thhalv10005420m.g, Thhalv10024174m.g, Thhalv10021479m.g, Thhalv10023249m.g, Thhalv10017916m.g, Thhalv10002599m.g, Thhalv10023629m.g, Thhalv10007261m.g, Thhalv10025168m.g, Thhalv10005240m.g, Thhalv10000413m.g, Thhalv10011251m.g, Thhalv10005562m.g, Thhalv10025204m.g, Thhalv10026570m.g, Thhalv10007568m.g, Thhalv10005235m.g, Thhalv10003060m.g, Thhalv10029259m.g, Thhalv10002275m.g, Thhalv10027071m.g, Thhalv10002537m.g, Thhalv10001847m.g, Thhalv10022098m.g,
Thhalv10006276m.g, Thhalv10013988m.g, Thhalv10011432m.g, Thhalv10026037m.g, Thhalv10015081m.g, Thhalv10001638m.g, Thhalv10021732m.g, Thhalv10009035m.g, Thhalv10002511m.g, Thhalv10013240m.g, Thhalv10027339m.g, Thhalv10026995m.g, Thhalv10027031m.g, Thhalv10002197m.g, Thhalv10007293m.g, Thhalv10026793m.g, Thhalv10004447m.g, Thhalv10006492m.g, Thhalv10026817m.g, Thhalv10017108m.g, Thhalv10004002m.g, Thhalv10023497m.g, Thhalv10018192m.g, Thhalv10015503m.g, Thhalv10026169m.g,
Thhalv10027265m.g, Thhalv10021266m.g, Thhalv10000670m.g, Thhalv10004502m.g, Thhalv10001750m.g, Thhalv10005108m.g, Thhalv10009912m.g, Thhalv10000684m.g, Thhalv10019150m.g, Thhalv10017976m.g, Thhalv10000790m.g, Thhalv10025469m.g, Thhalv10012625m.g, Thhalv10002771m.g, Thhalv10004596m.g, Thhalv10001003m.g, Thhalv10004601m.g, Thhalv10009902m.g, Thhalv10006060m.g, Thhalv10008752m.g, Thhalv10028160m.g, Thhalv10017837m.g, Thhalv10002095m.g, Thhalv10001159m.g, Thhalv10028089m.g,
Thhalv10019828m.g, Thhalv10014216m.g, Thhalv10001937m.g, Thhalv10027124m.g, Thhalv10017664m.g, Thhalv10017367m.g, Thhalv10012507m.g, Thhalv10014956m.g, Thhalv10007917m.g, Thhalv10007969m.g, Thhalv10022773m.g, Thhalv10026665m.g, Thhalv10014455m.g, Thhalv10021309m.g, Thhalv10021481m.g, Thhalv10002995m.g, Thhalv10011376m.g, Thhalv10018010m.g, Thhalv10027406m.g, Thhalv10027753m.g, Thhalv10006381m.g, Thhalv10005317m.g, Thhalv10025677m.g, Thhalv10007573m.g, Thhalv10003130m.g,
Thhalv10018285m.g, Thhalv10003403m.g, Thhalv10029488m.g, Thhalv10002887m.g, Thhalv10025961m.g, Thhalv10002892m.g, Thhalv10009515m.g, Thhalv10002233m.g, Thhalv10021555m.g, Thhalv10008380m.g, Thhalv10022826m.g, Thhalv10009403m.g, Thhalv10010188m.g, Thhalv10001822m.g, Thhalv10017194m.g, Thhalv10019838m.g, Thhalv10006862m.g, Thhalv10003519m.g, Thhalv10027818m.g, Thhalv10026503m.g, Thhalv10015594m.g, Thhalv10003224m.g, Thhalv10008546m.g, Thhalv10029111m.g, Thhalv10014095m.g,
Thhalv10019473m.g, Thhalv10027092m.g, Thhalv10024190m.g, Thhalv10011975m.g, Thhalv10004936m.g, Thhalv10026668m.g, Thhalv10016052m.g, Thhalv10022659m.g, Thhalv10000996m.g, Thhalv10027527m.g, Thhalv10004116m.g, Thhalv10023265m.g, Thhalv10003797m.g, Thhalv10010988m.g, Thhalv10003431m.g, Thhalv10002432m.g, Thhalv10025146m.g, Thhalv10028842m.g, Thhalv10020616m.g, Thhalv10015490m.g, Thhalv10028868m.g, Thhalv10026745m.g, Thhalv10026892m.g, Thhalv10012951m.g, Thhalv10019475m.g,
Thhalv10025109m.g, Thhalv10006826m.g, Thhalv10006630m.g, Thhalv10009025m.g, Thhalv10023282m.g, Thhalv10006932m.g, Thhalv10009214m.g, Thhalv10017113m.g, Thhalv10026577m.g, Thhalv10022914m.g, Thhalv10010734m.g, Thhalv10011350m.g, Thhalv10022011m.g, Thhalv10001598m.g, Thhalv10016181m.g, Thhalv10029275m.g, Thhalv10001108m.g, Thhalv10023349m.g, Thhalv10021064m.g, Thhalv10020725m.g, Thhalv10011398m.g, Thhalv10020923m.g, Thhalv10023199m.g, Thhalv10001160m.g, Thhalv10018850m.g,
Thhalv10027398m.g, Thhalv10018369m.g, Thhalv10028391m.g, Thhalv10011453m.g, Thhalv10008638m.g, Thhalv10004202m.g, Thhalv10017887m.g, Thhalv10026923m.g, Thhalv10007046m.g, Thhalv10020287m.g, Thhalv10012958m.g, Thhalv10012270m.g, Thhalv10005016m.g, Thhalv10027401m.g, Thhalv10006620m.g, Thhalv10025736m.g, Thhalv10023448m.g, Thhalv10010679m.g, Thhalv10001745m.g, Thhalv10015608m.g, Thhalv10006439m.g, Thhalv10020963m.g, Thhalv10017689m.g, Thhalv10021122m.g, Thhalv10026175m.g,
Thhalv10020273m.g, Thhalv10017547m.g, Thhalv10019322m.g, Thhalv10018059m.g, Thhalv10015762m.g, Thhalv10015638m.g, Thhalv10000257m.g, Thhalv10026295m.g, Thhalv10006733m.g, Thhalv10006087m.g, Thhalv10015654m.g, Thhalv10014276m.g, Thhalv10015261m.g, Thhalv10023628m.g, Thhalv10015443m.g, Thhalv10020182m.g, Thhalv10000708m.g, Thhalv10020451m.g, Thhalv10018263m.g, Thhalv10020200m.g, Thhalv10024733m.g, Thhalv10005293m.g, Thhalv10010213m.g, Thhalv10015533m.g, Thhalv10003983m.g,
Thhalv10024523m.g, Thhalv10001875m.g, Thhalv10017559m.g, Thhalv10019136m.g, Thhalv10021274m.g, Thhalv10000440m.g, Thhalv10018564m.g, Thhalv10004874m.g, Thhalv10007970m.g, Thhalv10020094m.g, Thhalv10021377m.g, Thhalv10017366m.g, Thhalv10006906m.g, Thhalv10013161m.g, Thhalv10013819m.g, Thhalv10005136m.g, Thhalv10005697m.g, Thhalv10020805m.g, Thhalv10024274m.g, Thhalv10027188m.g, Thhalv10012122m.g, Thhalv10007427m.g, Thhalv10015565m.g, Thhalv10003323m.g, Thhalv10015712m.g,
Thhalv10014195m.g, Thhalv10026834m.g, Thhalv10013289m.g, Thhalv10023586m.g, Thhalv10023942m.g, Thhalv10020478m.g, Thhalv10016819m.g, Thhalv10005279m.g, Thhalv10027844m.g, Thhalv10026952m.g, Thhalv10020736m.g, Thhalv10019531m.g, Thhalv10022596m.g, Thhalv10011711m.g, Thhalv10024589m.g, Thhalv10017828m.g, Thhalv10029035m.g, Thhalv10002053m.g, Thhalv10020503m.g, Thhalv10006747m.g, Thhalv10010281m.g, Thhalv10015695m.g, Thhalv10007501m.g, Thhalv10013686m.g, Thhalv10008381m.g,
Thhalv10026547m.g, Thhalv10008273m.g, Thhalv10002264m.g, Thhalv10021724m.g, Thhalv10019031m.g, Thhalv10022137m.g, Thhalv10000578m.g, Thhalv10007287m.g, Thhalv10005693m.g, Thhalv10008700m.g, Thhalv10029328m.g, Thhalv10000791m.g, Thhalv10015409m.g, Thhalv10029338m.g, Thhalv10014336m.g, Thhalv10006702m.g, Thhalv10014766m.g, Thhalv10012709m.g, Thhalv10025090m.g, Thhalv10019861m.g, Thhalv10005569m.g, Thhalv10009232m.g, Thhalv10009781m.g, Thhalv10014118m.g, Thhalv10018456m.g,
Thhalv10025479m.g, Thhalv10017045m.g, Thhalv10009969m.g, Thhalv10026301m.g, Thhalv10027651m.g, Thhalv10022181m.g, Thhalv10019994m.g, Thhalv10023261m.g, Thhalv10000283m.g, Thhalv10027583m.g, Thhalv10018366m.g, Thhalv10017019m.g, Thhalv10028206m.g, Thhalv10008304m.g, Thhalv10000369m.g, Thhalv10019917m.g, Thhalv10000688m.g, Thhalv10027142m.g, Thhalv10014321m.g, Thhalv10023781m.g, Thhalv10025996m.g, Thhalv10000483m.g, Thhalv10012619m.g, Thhalv10008352m.g, Thhalv10001117m.g,
Thhalv10022314m.g, Thhalv10014093m.g, Thhalv10008580m.g, Thhalv10003877m.g, Thhalv10014368m.g, Thhalv10021451m.g, Thhalv10019665m.g, Thhalv10002766m.g, Thhalv10027299m.g, Thhalv10019495m.g, Thhalv10002806m.g, Thhalv10003389m.g, Thhalv10003065m.g, Thhalv10023590m.g, Thhalv10010810m.g, Thhalv10014069m.g, Thhalv10012055m.g

Regulon: Thhalv10022200m.g targets
